One subsystem of phaeogem Pelvetia canaliculata, a genome-scale metabolic model of Pelvetia canaliculata: 5 reactions and 78 genes.

1. aldehyde dehydrogenase [NAD(P)+]
   an aldehyde + NADP+ + H2O → a carboxylate + NADPH + 2 H+  (cytosol)
   Genes: (P_canaliculata_contig11537_1962_1) or (P_canaliculata_contig1783_9026_1) or (P_canaliculata_contig9042_22972_1)

2. CoA-independent aldehyde dehydrogenase
   an aldehyde + NAD+ + H2O → a carboxylate + NADH + 2 H+  (cytosol)
   Genes: (P_canaliculata_contig3567_14855_1) or (P_canaliculata_contig11537_1962_1) or (P_canaliculata_contig3855_15497_1) or (P_canaliculata_contig1855_9349_1) or (P_canaliculata_contig14950_6238_1) or (P_canaliculata_contig116_2056_1) or (P_canaliculata_contig68_20241_1) or (P_canaliculata_contig1783_9026_1) or (P_canaliculata_contig11537_1962_1 and P_canaliculata_contig138245_4912_1 and P_canaliculata_contig116_2056_1) or (P_canaliculata_contig14950_6238_1 and P_canaliculata_contig442_16644_1) or (P_canaliculata_contig24343_11665_1 and P_canaliculata_contig27446_12692_1) or (P_canaliculata_contig6235_19556_1) or (P_canaliculata_contig5232_18092_1 and P_canaliculata_contig68_20241_1) or (P_canaliculata_contig384_15462_1) or (P_canaliculata_contig5232_18092_1) or (P_canaliculata_contig442_16644_1) or (P_canaliculata_contig146229_5861_1 and P_canaliculata_contig11909_2455_1) or (P_canaliculata_contig9042_22972_1)

3. ATP:NAD+ 2'-phosphotransferase
   NAD+ + ATP → H+ + NADP+ + ADP  (cytosol)
   Genes: (P_canaliculata_contig5866_19015_1) or (P_canaliculata_contig12102_2748_1) or (P_canaliculata_contig30756_13702_1) or (P_canaliculata_contig1969_9867_1 and P_canaliculata_contig5866_19015_1 and P_canaliculata_contig12102_2748_1 and P_canaliculata_contig48_17371_1 and P_canaliculata_contig2077_10369_1) or (P_canaliculata_contig4231_16282_1) or (P_canaliculata_contig692_20389_1) or (P_canaliculata_contig36578_15085_1) or (P_canaliculata_contig9238_23223_1) or (P_canaliculata_contig11329_1708_1) or (P_canaliculata_contig29271_13278_1) or (P_canaliculata_contig160243_7473_1)

4. ATP:NADH 2'-phosphotransferase
   NADH + ATP → H+ + NADPH + ADP  (cytosol)
   Genes: (P_canaliculata_contig30756_13702_1) or (P_canaliculata_contig12102_2748_1) or (P_canaliculata_contig48_17371_1) or (P_canaliculata_contig1969_9867_1)

5. NADH dehydrogenase (ubiquinone)
   a ubiquinone + NADH + H+ → a ubiquinol + NAD+  (cytosol)
   Genes: (P_canaliculata_contig15804_7222_1) or (P_canaliculata_contig35581_14835_1) or (P_canaliculata_contig98988_24015_1) or (P_canaliculata_contig140_5166_1) or (P_canaliculata_contig2275_11087_1) or (P_canaliculata_contig25285_12027_1) or (P_canaliculata_contig15689_7089_1) or (P_canaliculata_contig470_17202_1) or (P_canaliculata_contig6812_20258_1) or (P_canaliculata_contig662_20034_1) or (P_canaliculata_contig58884_19055_1) or (P_canaliculata_contig56445_18654_1 and P_canaliculata_contig278_12814_1 and P_canaliculata_contig85445_22357_1) or (P_canaliculata_contig44514_16714_1 and P_canaliculata_contig278_12824_1) or (P_canaliculata_contig84833_22283_1) or (P_canaliculata_contig132679_4212_1) or (P_canaliculata_contig278_12819_1 and P_canaliculata_contig119182_2465_1) or (P_canaliculata_contig1636_7795_1) or (P_canaliculata_contig31705_13944_1) or (P_canaliculata_contig9816_23915_1) or (P_canaliculata_contig5723_18797_1) or (P_canaliculata_contig19051_9613_1) or (P_canaliculata_contig163872_7830_1) or (P_canaliculata_contig90594_23000_1) or (P_canaliculata_contig25285_12027_1 and P_canaliculata_contig7742_21403_1) or (P_canaliculata_contig9506_23524_1) or (P_canaliculata_contig278_12814_1 and P_canaliculata_contig85445_22357_1) or (P_canaliculata_contig20_10038_1) or (P_canaliculata_contig96403_23681_1) or (P_canaliculata_contig1692_8424_1) or (P_canaliculata_contig2_10034_1) or (P_canaliculata_contig68560_20296_1 and P_canaliculata_contig278_12815_1) or (P_canaliculata_contig4_15752_1 and P_canaliculata_contig463_17039_1) or (P_canaliculata_contig48000_17380_1 and P_canaliculata_contig6_19242_1) or (P_canaliculata_contig3018_13569_1 and P_canaliculata_contig15804_7222_1) or (P_canaliculata_contig4731_17268_1) or (P_canaliculata_contig72_20746_1) or (P_canaliculata_contig430_16423_1 and P_canaliculata_contig35581_14835_1) or (P_canaliculata_contig163872_7830_1 and P_canaliculata_contig20_10038_1) or (P_canaliculata_contig7742_21403_1) or (P_canaliculata_contig122404_2949_1) or (P_canaliculata_contig111573_1510_1) or (P_canaliculata_contig463_17040_1) or (P_canaliculata_contig169716_8482_1)

Genes: P_canaliculata_contig11537_1962_1, P_canaliculata_contig1783_9026_1, P_canaliculata_contig9042_22972_1, P_canaliculata_contig3567_14855_1, P_canaliculata_contig3855_15497_1, P_canaliculata_contig1855_9349_1, P_canaliculata_contig14950_6238_1, P_canaliculata_contig116_2056_1, P_canaliculata_contig68_20241_1, P_canaliculata_contig138245_4912_1, P_canaliculata_contig442_16644_1, P_canaliculata_contig24343_11665_1, P_canaliculata_contig27446_12692_1, P_canaliculata_contig6235_19556_1, P_canaliculata_contig5232_18092_1, P_canaliculata_contig384_15462_1, P_canaliculata_contig146229_5861_1, P_canaliculata_contig11909_2455_1, P_canaliculata_contig5866_19015_1, P_canaliculata_contig12102_2748_1, P_canaliculata_contig30756_13702_1, P_canaliculata_contig1969_9867_1, P_canaliculata_contig48_17371_1, P_canaliculata_contig2077_10369_1, P_canaliculata_contig4231_16282_1, P_canaliculata_contig692_20389_1, P_canaliculata_contig36578_15085_1, P_canaliculata_contig9238_23223_1, P_canaliculata_contig11329_1708_1, P_canaliculata_contig29271_13278_1, P_canaliculata_contig160243_7473_1, P_canaliculata_contig15804_7222_1, P_canaliculata_contig35581_14835_1, P_canaliculata_contig98988_24015_1, P_canaliculata_contig140_5166_1, P_canaliculata_contig2275_11087_1, P_canaliculata_contig25285_12027_1, P_canaliculata_contig15689_7089_1, P_canaliculata_contig470_17202_1, P_canaliculata_contig6812_20258_1, P_canaliculata_contig662_20034_1, P_canaliculata_contig58884_19055_1, P_canaliculata_contig56445_18654_1, P_canaliculata_contig278_12814_1, P_canaliculata_contig85445_22357_1, P_canaliculata_contig44514_16714_1, P_canaliculata_contig278_12824_1, P_canaliculata_contig84833_22283_1, P_canaliculata_contig132679_4212_1, P_canaliculata_contig278_12819_1, P_canaliculata_contig119182_2465_1, P_canaliculata_contig1636_7795_1, P_canaliculata_contig31705_13944_1, P_canaliculata_contig9816_23915_1, P_canaliculata_contig5723_18797_1, P_canaliculata_contig19051_9613_1, P_canaliculata_contig163872_7830_1, P_canaliculata_contig90594_23000_1, P_canaliculata_contig7742_21403_1, P_canaliculata_contig9506_23524_1, P_canaliculata_contig20_10038_1, P_canaliculata_contig96403_23681_1, P_canaliculata_contig1692_8424_1, P_canaliculata_contig2_10034_1, P_canaliculata_contig68560_20296_1, P_canaliculata_contig278_12815_1, P_canaliculata_contig4_15752_1, P_canaliculata_contig463_17039_1, P_canaliculata_contig48000_17380_1, P_canaliculata_contig6_19242_1, P_canaliculata_contig3018_13569_1, P_canaliculata_contig4731_17268_1, P_canaliculata_contig72_20746_1, P_canaliculata_contig430_16423_1, P_canaliculata_contig122404_2949_1, P_canaliculata_contig111573_1510_1, P_canaliculata_contig463_17040_1, P_canaliculata_contig169716_8482_1

Subsystem: mitochondrial NADPH production (yeast)